Pyruvate oxidation in Lacunisphaera limnophila IG16b

Genome GCF_001746835.1 (Verrucomicrobiota); 7 of 10 orthologous groups present.

- AcoB, Pyruvate/2-oxoglutarate/acetoin dehydrogenase complex, dehydrogenase (E1) component, beta subunit (COG0022; EC 1.2.4.1): Verru16B_RS07860 (WP_069961763.1, 1042 aa), Verru16B_RS13050 (WP_069962691.1, 325 aa)
  N(6)-[(R)-lipoyl]-L-lysyl-[protein] + pyruvate + H(+) = N(6)-[(R)-S(8)-acetyldihydrolipoyl]-L-lysyl-[protein] + CO2
- AceF, Pyruvate/2-oxoglutarate dehydrogenase complex, dihydrolipoamide acyltransferase (E2) component (COG0508; EC 2.3.1.12): Verru16B_RS07860 (WP_069961763.1, 1042 aa), Verru16B_RS11675 (WP_069962446.1, 413 aa), Verru16B_RS13045 (WP_237023414.1, 320 aa), Verru16B_RS18950 (WP_237023415.1, 134 aa)
  N(6)-[(R)-dihydrolipoyl]-L-lysyl-[protein] + acetyl-CoA = N(6)-[(R)-S(8)-acetyldihydrolipoyl]-L-lysyl-[protein] + CoA
- PorA, Pyruvate:ferredoxin oxidoreductase or related 2-oxoacid:ferredoxin oxidoreductase, alpha subunit (COG0674; EC 1.2.7.1): Verru16B_RS02035 (WP_069960728.1, 619 aa), Verru16B_RS02970 (WP_069960890.1, 1222 aa)
  2 oxidized [2Fe-2S]-[ferredoxin] + pyruvate + CoA = 2 reduced [2Fe-2S]-[ferredoxin] + acetyl-CoA + CO2 + H(+)
- PorB, Pyruvate:ferredoxin oxidoreductase or related 2-oxoacid:ferredoxin oxidoreductase, beta subunit (COG1013; EC 1.2.7.1): Verru16B_RS02040 (WP_069960729.1, 318 aa), Verru16B_RS02970 (WP_069960890.1, 1222 aa)
  2 oxidized [2Fe-2S]-[ferredoxin] + pyruvate + CoA = 2 reduced [2Fe-2S]-[ferredoxin] + acetyl-CoA + CO2 + H(+)
- PorG, Pyruvate:ferredoxin oxidoreductase or related 2-oxoacid:ferredoxin oxidoreductase, gamma subunit (COG1014; EC 1.2.7.1): Verru16B_RS02035 (WP_069960728.1, 619 aa), Verru16B_RS02970 (WP_069960890.1, 1222 aa)
  2 oxidized [2Fe-2S]-[ferredoxin] + pyruvate + CoA = 2 reduced [2Fe-2S]-[ferredoxin] + acetyl-CoA + CO2 + H(+)
- AcoA, TPP-dependent pyruvate or acetoin dehydrogenase subunit alpha (COG1071; EC 1.2.4.1): Verru16B_RS07860 (WP_069961763.1, 1042 aa), Verru16B_RS13055 (WP_069962692.1, 363 aa)
  N(6)-[(R)-lipoyl]-L-lysyl-[protein] + pyruvate + H(+) = N(6)-[(R)-S(8)-acetyldihydrolipoyl]-L-lysyl-[protein] + CO2
- PorD, Pyruvate:ferredoxin oxidoreductase or related 2-oxoacid:ferredoxin oxidoreductase, delta subunit (COG1144; EC 1.2.7.1): Verru16B_RS02970 (WP_069960890.1, 1222 aa)
  2 oxidized [2Fe-2S]-[ferredoxin] + pyruvate + CoA = 2 reduced [2Fe-2S]-[ferredoxin] + acetyl-CoA + CO2 + H(+)
Not found in this genome: PflD (COG1882), AceE (COG2609), PDC1 (COG3961)
